A KEGG organism pathway
Organism: Anabaena cylindrica (Prokaryotes > Bacteria > Cyanobacteriota > Anabaena)
The steps and any description are KEGG's general ones. This genome's genes are matched to them by orthology.

Reaction sequence 1 (genes listed for only part of it)
1. 5-Phospho-alpha-D-ribose 1-diphosphate <=> 1-(5-Phospho-D-ribosyl)-ATP. 1-(5-Phospho-D-ribosyl)-ATP + Diphosphate <=> ATP + 5-Phospho-alpha-D-ribose 1-diphosphate (R01071, EC 2.4.2.17). Catalysed by ATP phosphoribosyltransferase: Anacy_4950; ATP phosphoribosyltransferase regulatory subunit: Anacy_0371.
2. 1-(5-Phospho-D-ribosyl)-ATP => Phosphoribosyl-AMP. 1-(5-Phospho-D-ribosyl)-ATP + H2O <=> Phosphoribosyl-AMP + Diphosphate (R04035, EC 3.6.1.31). Catalysed by phosphoribosyl-AMP cyclohydrolase / phosphoribosyl-ATP pyrophosphohydrolase: Anacy_3501.
3. Phosphoribosyl-AMP => 5-(5-Phospho-D-ribosylaminoformimino)-1-(5-phosphoribosyl)-imidazole-4-carboxamide. Phosphoribosyl-AMP + H2O <=> 5-(5-Phospho-D-ribosylaminoformimino)-1-(5-phosphoribosyl)-imidazole-4-carboxamide (R04037, EC 3.5.4.19). Catalysed by phosphoribosyl-AMP cyclohydrolase / phosphoribosyl-ATP pyrophosphohydrolase: Anacy_3501.
4. 5-(5-Phospho-D-ribosylaminoformimino)-1-(5-phosphoribosyl)-imidazole-4-carboxamide <=> N-(5'-Phospho-D-1'-ribulosylformimino)-5-amino-1-(5''-phospho-D-ribosyl)-4-imidazolecarboxamide (R04640, EC 5.3.1.16). Catalysed by phosphoribosylformimino-5-aminoimidazole carboxamide ribotide isomerase: Anacy_1626.
5. N-(5'-Phospho-D-1'-ribulosylformimino)-5-amino-1-(5''-phospho-D-ribosyl)-4-imidazolecarboxamide => D-erythro-1-(Imidazol-4-yl)glycerol 3-phosphate. N-(5'-Phospho-D-1'-ribulosylformimino)-5-amino-1-(5''-phospho-D-ribosyl)-4-imidazolecarboxamide + L-Glutamine <=> D-erythro-1-(Imidazol-4-yl)glycerol 3-phosphate + 1-(5'-Phosphoribosyl)-5-amino-4-imidazolecarboxamide + L-Glutamate (R04558, EC 4.3.2.10). Catalysed by imidazole glycerol-phosphate synthase subunit HisF: Anacy_0522; imidazole glycerol-phosphate synthase subunit HisH: Anacy_5333.
6. D-erythro-1-(Imidazol-4-yl)glycerol 3-phosphate => 3-(Imidazol-4-yl)-2-oxopropyl phosphate. D-erythro-1-(Imidazol-4-yl)glycerol 3-phosphate <=> 3-(Imidazol-4-yl)-2-oxopropyl phosphate + H2O (R03457, EC 4.2.1.19). Catalysed by imidazoleglycerol-phosphate dehydratase: Anacy_2574.
7. 3-(Imidazol-4-yl)-2-oxopropyl phosphate <=> L-Histidinol phosphate. L-Histidinol phosphate + 2-Oxoglutarate <=> 3-(Imidazol-4-yl)-2-oxopropyl phosphate + L-Glutamate (R03243, EC 2.6.1.9). Catalysed by histidinol-phosphate aminotransferase: Anacy_5527.
8. L-Histidinol phosphate => L-Histidinol. Reaction R03013. No gene is listed for this step.
9. L-Histidinol => L-Histidinal. L-Histidinol + NAD+ <=> L-Histidinal + NADH + H+ (R03012, EC 1.1.1.23). Catalysed by histidinol dehydrogenase: Anacy_2597.
10. L-Histidinal => L-Histidine. L-Histidinal + H2O + NAD+ <=> L-Histidine + NADH + H+ (R01163, EC 1.1.1.23). Catalysed by histidinol dehydrogenase: Anacy_2597.

Further reactions
  L-Histidine => Hercynine. L-Histidine + 3 S-Adenosyl-L-methionine + H+ <=> Hercynine + 3 S-Adenosyl-L-homocysteine (R01169, EC 2.1.1.44). Catalysed by L-histidine Nalpha-methyltransferase: Anacy_0887.
  Imidazole-4-acetaldehyde => Imidazole-4-acetate. Imidazole-4-acetaldehyde + NAD+ + H2O <=> Imidazole-4-acetate + NADH + H+ (R04065, EC 1.2.1.3). Catalysed by aldehyde dehydrogenase (NAD+): Anacy_5572.
  N-Formyl-L-aspartate => L-Aspartate. N-Formyl-L-aspartate + H2O <=> Formate + L-Aspartate (R00526, EC 3.5.1.15). Catalysed by aspartoacylase: Anacy_0275.

This pathway is Histidine metabolism - Anabaena cylindrica.
KEGG pathway acy00340
Class: Metabolism > Amino acid metabolism
